A KEGG organism pathway
Organism: Mycobacteroides stephanolepidis (Prokaryotes > Bacteria > Actinomycetota > Mycobacteroides)
Genes are placed on KEGG's reference pathway by orthology. The organism may not use every step.

## Reactions
* Ubiquinone + NADH + H+ => Ubiquinol + NAD+. Ubiquinone + NADH + H+ + 4 H+ <=> Ubiquinol + NAD+ + 4 H+ (R11945, EC 7.1.1.2). Catalysed by NADH-quinone oxidoreductase subunit A: nuoA (MSTE_02069); NADH-quinone oxidoreductase subunit B: nuoB (MSTE_02070); NADH-quinone oxidoreductase subunit C: nuoC (MSTE_02071).

Name of this pathway: Oxidative phosphorylation - Mycobacteroides stephanolepidis
KEGG pathway mste00190
Class: Metabolism > Energy metabolism

## Modules complete in this genome
* NADH:quinone oxidoreductase, prokaryotes (M00144)
* Succinate dehydrogenase, prokaryotes (M00149)
* Cytochrome bc1 complex respiratory unit (M00151)
* Cytochrome c oxidase, prokaryotes (M00155)
* F-type ATPase, prokaryotes and chloroplasts (M00157)
